# Cholinergic synapse - Phyllostomus discolor (pale spear-nosed bat)
KEGG pathway pdic04725
Organism: Phyllostomus discolor (pale spear-nosed bat) (Eukaryotes > Animals > Mammals > Chiroptera)
The steps and any description are KEGG's general ones. This genome's genes are matched to them by orthology.
Class: Organismal Systems > Nervous system

Interactions and regulation (reference wiring, genes placed by orthology):
  Key: -> activation, -| inhibition, => induced expression, =| repressed expression, --- binding, -+- dissociation, ..> indirect effect, -/- lost interaction, ... state change.
  Calcium cation -> PRKCA/PRKCB/PRKCG
  Acetylcholine -> CHRM2; CHRM4; 114488626 [CHRNA7]; CHRM1/CHRM3/CHRM5; CHRM5; CHRM3; CHRM1; CHRNA4 group (CHRNA4, CHRNB2, CHRNA3, CHRNB4, CHRNA6, 114488626 [CHRNA7])
  CHRM2 -> GNAI3 group (GNAI3, GNAI2, GNAI1, GNAO1, GNB1, GNB2, GNB3, GNB4, GNB5, GNG2, GNG3, GNG4, GNG5, GNG7, GNG8, GNG10, GNG11, GNG12, GNG14, GNG13, GNGT1, GNGT2, 114491310 [GNG5], 114503330 [GNG5], 114503354 [GNG5], 114509205 [GNG5], 118501090 [GNG10])
  GNAI3 group -| CACNA1A/CACNA1B
  CHRM4 -> GNAI3 group
  CHRM1 -> GNAQ/GNA11
  GNAQ/GNA11 -> PLCB2 group (PLCB2, PLCB3, PLCB1, PLCB4)
  PLCB2 group -> D-myo-Inositol 1,4,5-trisphosphate; Diacylglycerol
  Diacylglycerol -> PRKCA/PRKCB/PRKCG
  D-myo-Inositol 1,4,5-trisphosphate -> ITPR1/ITPR2/ITPR3
  CHRM3 -> GNAQ/GNA11
  CHRM5 -> GNAQ/GNA11
  GNAI3 group -> KCNJ3/KCNJ6; PIK3R5/PIK3R6/114507668 [PIK3CG]
  GNAI3 group -| ADCY2 group (ADCY2, ADCY3, ADCY4, ADCY5, ADCY6, ADCY7, ADCY8, ADCY9, 114490247 [ADCY1], 114503776 [ADCY9])
  PIK3R5/PIK3R6/114507668 [PIK3CG] -> HRAS/KRAS/NRAS (indirect effect)
  HRAS/KRAS/NRAS -> MAP2K1 (indirect effect)
  MAP2K1 -> MAPK3/MAPK1 (phosphorylation)
  MAPK3/MAPK1 -> FOS
  ADCY2 group -> 3',5'-Cyclic AMP
  3',5'-Cyclic AMP -> PRKACB/PRKACA
  PRKACB/PRKACA -> Sodium cation/Calcium cation
  PRKACB/PRKACA -> ADCY2 group
  PRKACB/PRKACA -> MAPK3/MAPK1 (indirect effect)
  Sodium cation/Calcium cation -> CAMK2B group (CAMK2B, CAMK2G, CAMK2D, CAMK2A, CAMK4); FYN
  FYN -> PIK3CA group (PIK3CA, PIK3CD, PIK3CB, PIK3R3, PIK3R1, PIK3R2)
  PIK3CA group -> AKT1/AKT2/AKT3 (phosphorylation)
  AKT1/AKT2/AKT3 -> BCL2
  CAMK2B group -> MAPK3/MAPK1 (indirect effect)
  MAPK3/MAPK1 -> CREB1 group (CREB1, ATF4, CREB3L4, CREB3L1, CREB3L3, CREB3L2, CREB3, CREB5) (indirect effect)
  CHRNA4 group -> JAK2
  JAK2 -> PIK3CA group

Genes:
  CHAT (114497439): choline O-acetyltransferase isoform X2 [K00623; EC 2.3.1.6]
  PIK3CA (114490993): LOW QUALITY PROTEIN: phosphatidylinositol 4,5-bisphosphate 3-kinase catalytic subunit alpha isoform [K00922; EC 2.7.1.153]
  PIK3CD (114497407): phosphatidylinositol 4,5-bisphosphate 3-kinase catalytic subunit delta isoform isoform X1 [K00922; EC 2.7.1.153]
  PIK3CB (114501452): phosphatidylinositol 4,5-bisphosphate 3-kinase catalytic subunit beta isoform isoform X1 [K00922; EC 2.7.1.153]
  ACHE (114502197): acetylcholinesterase isoform X2 [K01049; EC 3.1.1.7]
  BCL2 (114507071): apoptosis regulator Bcl-2 [K02161]
  PIK3R3 (114496100): phosphatidylinositol 3-kinase regulatory subunit gamma isoform X1 [K02649]
  PIK3R1 (114501063): phosphatidylinositol 3-kinase regulatory subunit alpha isoform X1 [K02649]
  PIK3R2 (114502559): phosphatidylinositol 3-kinase regulatory subunit beta [K02649]
  PRKCA (114502829): protein kinase C alpha type [K02677; EC 2.7.11.13]
  HRAS (114499504): GTPase HRas isoform X2 [K02833]
  CHRM1 (114500732): muscarinic acetylcholine receptor M1 [K04129]
  CHRM2 (114507875): muscarinic acetylcholine receptor M2 [K04130]
  CHRM3 (114512305): muscarinic acetylcholine receptor M3 [K04131]
  CHRM4 (114500774): muscarinic acetylcholine receptor M4 [K04132]
  CHRM5 (114490307): muscarinic acetylcholine receptor M5 [K04133]
  CACNA1A (114502598): voltage-dependent P/Q-type calcium channel subunit alpha-1A isoform X1 [K04344]
  PRKACB (114496184): cAMP-dependent protein kinase catalytic subunit beta isoform X1 [K04345; EC 2.7.11.11]
  PRKACA (114502442): cAMP-dependent protein kinase catalytic subunit alpha isoform X1 [K04345; EC 2.7.11.11]
  GNG12 (114497469): guanine nucleotide-binding protein G(I)/G(S)/G(O) subunit gamma-12 [K04347]
  GNG14 (114503935): putative guanine nucleotide-binding protein G(I)/G(S)/G(O) subunit gamma-14 isoform X2 [K04347]
  MAP2K1 (114491735): dual specificity mitogen-activated protein kinase kinase 1 isoform X1 [K04368; EC 2.7.12.2]
  MAPK3 (114496946): mitogen-activated protein kinase 3 [K04371; EC 2.7.11.24]
  MAPK1 (114510156): mitogen-activated protein kinase 1 [K04371; EC 2.7.11.24]
  ATF4 (114512782): cyclic AMP-dependent transcription factor ATF-4 [K04374]
  FOS (114493153): proto-oncogene c-Fos [K04379]
  JAK2 (114496018): tyrosine-protein kinase JAK2 [K04447; EC 2.7.10.2]
  AKT1 (114492688): RAC-alpha serine/threonine-protein kinase [K04456; EC 2.7.11.1]
  AKT2 (114510957): RAC-beta serine/threonine-protein kinase [K04456; EC 2.7.11.1]
  AKT3 (114512350): RAC-gamma serine/threonine-protein kinase [K04456; EC 2.7.11.1]
  CAMK2B (114490227): calcium/calmodulin-dependent protein kinase type II subunit beta isoform X1 [K04515; EC 2.7.11.17]
  CAMK2G (114497712): calcium/calmodulin-dependent protein kinase type II subunit gamma isoform X1 [K04515; EC 2.7.11.17]
  CAMK2D (114502936): calcium/calmodulin-dependent protein kinase type II subunit delta isoform X3 [K04515; EC 2.7.11.17]
  CAMK2A (114509628): calcium/calmodulin-dependent protein kinase type II subunit alpha isoform X1 [K04515; EC 2.7.11.17]
  GNAO1 (114488237): guanine nucleotide-binding protein G(o) subunit alpha isoform X1 [K04534]
  GNB1 (114497196): guanine nucleotide-binding protein G(I)/G(S)/G(T) subunit beta-1 [K04536]
  GNB2 (114496264): guanine nucleotide-binding protein G(I)/G(S)/G(T) subunit beta-2 isoform X1 [K04537]
  GNB4 (114490635): guanine nucleotide-binding protein subunit beta-4 [K04538]
  GNB5 (114492968): guanine nucleotide-binding protein subunit beta-5 isoform X2 [K04539]
  GNG3 (114499738): guanine nucleotide-binding protein G(I)/G(S)/G(O) subunit gamma-3 [K04540]
  GNG4 (114512408): guanine nucleotide-binding protein G(I)/G(S)/G(O) subunit gamma-4 [K04541]
  114491310: guanine nucleotide-binding protein G(I)/G(S)/G(O) subunit gamma-5-like [K04542]
  GNG5 (114497279): guanine nucleotide-binding protein G(I)/G(S)/G(O) subunit gamma-5 [K04542]
  114503330: guanine nucleotide-binding protein G(I)/G(S)/G(O) subunit gamma-5-like [K04542]
  114503354: guanine nucleotide-binding protein G(I)/G(S)/G(O) subunit gamma-5-like [K04542]
  114509205: guanine nucleotide-binding protein G(I)/G(S)/G(O) subunit gamma-5-like [K04542]
  GNG7 (114504035): guanine nucleotide-binding protein G(I)/G(S)/G(O) subunit gamma-7 [K04543]
  GNG8 (114511666): guanine nucleotide-binding protein G(I)/G(S)/G(O) subunit gamma-8 [K04544]
  GNG10 (114510782): guanine nucleotide-binding protein G(I)/G(S)/G(O) subunit gamma-10 [K04545]
  118501090: guanine nucleotide-binding protein G(I)/G(S)/G(O) subunit gamma-10 [K04545]
  GNG11 (114507650): guanine nucleotide-binding protein G(I)/G(S)/G(O) subunit gamma-11 [K04546]
  GNG13 (114498108): guanine nucleotide-binding protein G(I)/G(S)/G(O) subunit gamma-13 [K04547]
  GNGT1 (114508174): guanine nucleotide-binding protein G(T) subunit gamma-T1 [K04548]
  GNGT2 (114504102): guanine nucleotide-binding protein G(I)/G(S)/G(O) subunit gamma-T2 [K04549]
  GNAI3 (114488966): guanine nucleotide-binding protein G(i) subunit alpha [K04630]
  GNAI2 (114501423): guanine nucleotide-binding protein G(i) subunit alpha-2 [K04630]
  GNAI1 (114507572): guanine nucleotide-binding protein G(i) subunit alpha-1 [K04630]
  GNAQ (114508313): LOW QUALITY PROTEIN: guanine nucleotide-binding protein G(q) subunit alpha [K04634]
  GNA11 (114502886): guanine nucleotide-binding protein subunit alpha-11 [K04635]
  CHRNA3 (114488506): neuronal acetylcholine receptor subunit alpha-3 [K04805]
  CHRNA4 (114506756): neuronal acetylcholine receptor subunit alpha-4 isoform X1 [K04806]
  CHRNA6 (114508707): nicotinic acetylcholine receptor alpha-6 [K04808]
  114488626: nicotinic acetylcholine receptor alpha-7 [K04809]
  CHRNB2 (114488948): neuronal acetylcholine receptor subunit beta-2 [K04813]
  CHRNB4 (114488641): neuronal acetylcholine receptor subunit beta-4 [K04815]
  CACNA1B (114494895): voltage-dependent N-type calcium channel subunit alpha-1B isoform X10 [K04849]
  CACNA1C (114512949): LOW QUALITY PROTEIN: voltage-dependent L-type calcium channel subunit alpha-1C [K04850]
  CACNA1D (114501473): voltage-dependent L-type calcium channel subunit alpha-1D isoform X11 [K04851]
  CACNA1F (114505705): voltage-dependent L-type calcium channel subunit alpha-1F [K04853]
  CACNA1S (114512262): voltage-dependent L-type calcium channel subunit alpha-1S isoform X1 [K04857]
  KCNQ1 (114499798): potassium voltage-gated channel KQT-like subfamily member 1 [K04926]
  KCNQ2 (114506391): potassium voltage-gated channel KQT-like subfamily member 2 [K04927]
  KCNQ3 (114514498): potassium voltage-gated channel KQT-like subfamily member 3 [K04928]
  KCNQ4 (114496457): potassium voltage-gated channel KQT-like subfamily member 4 [K04929]
  KCNQ5 (114494296): potassium voltage-gated channel KQT-like subfamily member 5 [K04930]
  ITPR1 (114501461): LOW QUALITY PROTEIN: inositol 1,4,5-trisphosphate receptor type 1 [K04958]
  ITPR2 (114513086): inositol 1,4,5-trisphosphate receptor type 2 isoform X1 [K04959]
  ITPR3 (114493819): inositol 1,4,5-trisphosphate receptor type 3 isoform X2 [K04960]
  KCNJ2 (114502538): potassium inwardly-rectifying channel subfamily J member 2 [K04996]
  KCNJ3 (114495585): potassium inwardly-rectifying channel subfamily J member 3 [K04997]
  KCNJ6 (114491007): potassium inwardly-rectifying channel subfamily J member 6 [K05000]
  KCNJ12 (114515144): potassium inwardly-rectifying channel subfamily J member 12/18 [K05005]
  KCNJ14 (114511194): potassium inwardly-rectifying channel subfamily J member 14 [K05007]
  FYN (114493972): tyrosine-protein kinase Fyn isoform X1 [K05703; EC 2.7.10.2]
  PLCB2 (114492321): 1-phosphatidylinositol 4,5-bisphosphate phosphodiesterase beta-2 [K05858; EC 3.1.4.11]
  PLCB3 (114499423): 1-phosphatidylinositol 4,5-bisphosphate phosphodiesterase beta-3 [K05858; EC 3.1.4.11]
  PLCB1 (114506463): 1-phosphatidylinositol 4,5-bisphosphate phosphodiesterase beta-1 isoform X1 [K05858; EC 3.1.4.11]
  PLCB4 (114506992): 1-phosphatidylinositol 4,5-bisphosphate phosphodiesterase beta-4 isoform X2 [K05858; EC 3.1.4.11]
  CAMK4 (114511230): calcium/calmodulin-dependent protein kinase type IV [K05869; EC 2.7.11.17]
  CREB1 (114495167): cyclic AMP-responsive element-binding protein 1 isoform X1 [K05870]
  GNB3 (114512641): guanine nucleotide-binding protein G(I)/G(S)/G(T) subunit beta-3 [K07825]
  GNG2 (114492498): guanine nucleotide-binding protein G(I)/G(S)/G(O) subunit gamma-2 [K07826]
  KRAS (114512682): GTPase KRas isoform X1 [K07827]
  NRAS (114489186): GTPase NRas [K07828]
  114490247: adenylate cyclase type 1 [K08041; EC 4.6.1.1]
  ADCY2 (114508056): adenylate cyclase type 2 [K08042; EC 4.6.1.1]
  ADCY3 (114500049): adenylate cyclase type 3 isoform X1 [K08043; EC 4.6.1.1]
  ADCY4 (114492860): adenylate cyclase type 4 [K08044; EC 4.6.1.1]
  ADCY5 (114490544): adenylate cyclase type 5 [K08045; EC 4.6.1.1]
  ADCY6 (114512738): adenylate cyclase type 6 [K08046; EC 4.6.1.1]
  ADCY7 (114488191): adenylate cyclase type 7 isoform X1 [K08047; EC 4.6.1.1]
  ADCY8 (114514654): adenylate cyclase type 8 isoform X1 [K08048; EC 4.6.1.1]
  114503776: adenylate cyclase type 9-like [K08049; EC 4.6.1.1]
  ADCY9 (114505902): adenylate cyclase type 9 [K08049; EC 4.6.1.1]
  CREB5 (114508223): cyclic AMP-responsive element-binding protein 5 isoform X2 [K09047]
  CREB3L4 (114488748): cyclic AMP-responsive element-binding protein 3-like protein 4 [K09048]
  CREB3L1 (114499717): cyclic AMP-responsive element-binding protein 3-like protein 1 isoform X2 [K09048]
  CREB3L3 (114503508): cyclic AMP-responsive element-binding protein 3-like protein 3 isoform X1 [K09048]
  CREB3L2 (114508155): cyclic AMP-responsive element-binding protein 3-like protein 2 isoform X1 [K09048]
  CREB3 (114509629): cyclic AMP-responsive element-binding protein 3 isoform X3 [K09048]
  SLC5A7 (114496743): solute carrier family 5 (high affinity choline transporter), member 7 [K14387]
  SLC18A3 (114497841): MFS transporter, DHA1 family, solute carrier family 18 (vesicular acetylcholine transporter), member A3 [K14636]
  PRKCB (114494685): LOW QUALITY PROTEIN: protein kinase C beta type [K19662; EC 2.7.11.13]
  PRKCG (114511158): protein kinase C gamma type [K19663; EC 2.7.11.13]
  114507668: phosphatidylinositol 4,5-bisphosphate 3-kinase catalytic subunit gamma isoform isoform X1 [K21289; EC 2.7.1.153]
  PIK3R5 (114515075): phosphoinositide-3-kinase regulatory subunit 5/6 [K21290]
  PIK3R6 (114515161): phosphoinositide-3-kinase regulatory subunit 5/6 [K21290]
